XMP biosynthesis via de novo pathway in Trinickia soli

Class: Purine metabolism. Proteins placed by automatic annotation (unreviewed entries).

Sub-pathway: XMP from IMP
Step 1 of 1: IMP dehydrogenase (EC 1.1.1.205). Genes: guaB (C0Z19_23040, A0A2N7VMQ8)
  IMP + NAD(+) + H2O = XMP + NADH + H(+) [RHEA:11708]
